# Multi-process regulation > phosphatidylinositol and inositol phosphate system > biosynthesis > phosphatidylinositol synthase (PIS)

Organism: Punica granatum
Source: MapMan bin assignment (PLAZA 5.0)

Genes assigned to this bin (2):
- PGR142G1861
- PGR042G1915

Identifier: 27.5.1.1
Parent bin: Multi-process regulation > phosphatidylinositol and inositol phosphate system > biosynthesis
